Organism: Amycolatopsis dendrobii. Proteins placed by automatic annotation (unreviewed entries).

Sub-pathway: L-histidine from 5-phospho-alpha-D-ribose 1-diphosphate
Step 1 of 9: ATP phosphoribosyltransferase (EC 2.4.2.17). Genes: hisG (H4281_32690, A0A7W3W317)
  1-(5-phospho-beta-D-ribosyl)-ATP + diphosphate = 5-phospho-alpha-D-ribose 1-diphosphate + ATP [RHEA:18473]
Step 2 of 9: phosphoribosyl-ATP diphosphatase (EC 3.6.1.31). Genes: hisE (H4281_32695, A0A7W3W316)
  1-(5-phospho-beta-D-ribosyl)-ATP + H2O = 1-(5-phospho-beta-D-ribosyl)-5'-AMP + diphosphate + H(+) [RHEA:22828]
Step 3 of 9: phosphoribosyl-AMP cyclohydrolase (EC 3.5.4.19); phosphoribosyl-ATP diphosphatase (EC 3.6.1.31). Genes: hisI (H4281_43830, A0A7W3W764)
  1-(5-phospho-beta-D-ribosyl)-5'-AMP + H2O = 1-(5-phospho-beta-D-ribosyl)-5-[(5-phospho-beta-D-ribosylamino)methylideneamino]imidazole-4-carboxamide [RHEA:20049]
  1-(5-phospho-beta-D-ribosyl)-ATP + H2O = 1-(5-phospho-beta-D-ribosyl)-5'-AMP + diphosphate + H(+) [RHEA:22828]
Step 4 of 9: 1-(5-phosphoribosyl)-5-[(5-phosphoribosylamino)methylideneamino]imidazole-4-carboxamide isomerase (EC 5.3.1.16). Genes: priA (H4281_43880, A0A7W3W7E8)
  1-(5-phospho-beta-D-ribosyl)-5-[(5-phospho-beta-D-ribosylamino)methylideneamino]imidazole-4-carboxamide = 5-[(5-phospho-1-deoxy-D-ribulos-1-ylimino)methylamino]-1-(5-phospho-beta-D-ribosyl)imidazole-4-carboxamide [RHEA:15469]
Step 5 of 9: imidazole glycerol-phosphate synthase (EC 4.3.2.10). Genes: hisF (H4281_43835, A0A7W3W7E6)
  5-[(5-phospho-1-deoxy-D-ribulos-1-ylimino)methylamino]-1-(5-phospho-beta-D-ribosyl)imidazole-4-carboxamide + L-glutamine = D-erythro-1-(imidazol-4-yl)glycerol 3-phosphate + 5-amino-1-(5-phospho-beta-D-ribosyl)imidazole-4-carboxamide + L-glutamate + H(+) [RHEA:24793]
Step 5 of 9: imidazole glycerol-phosphate synthase (EC 4.3.2.10); glutaminase (EC 3.5.1.2). Genes: hisH (H4281_43885, A0A7W3W7A9)
  5-[(5-phospho-1-deoxy-D-ribulos-1-ylimino)methylamino]-1-(5-phospho-beta-D-ribosyl)imidazole-4-carboxamide + L-glutamine = D-erythro-1-(imidazol-4-yl)glycerol 3-phosphate + 5-amino-1-(5-phospho-beta-D-ribosyl)imidazole-4-carboxamide + L-glutamate + H(+) [RHEA:24793]
  L-glutamine + H2O = L-glutamate + NH4(+) [RHEA:15889]
Step 6 of 9: imidazoleglycerol-phosphate dehydratase (EC 4.2.1.19). Genes: hisB (H4281_43955, A0A7W3W7F5)
  D-erythro-1-(imidazol-4-yl)glycerol 3-phosphate = 3-(imidazol-4-yl)-2-oxopropyl phosphate + H2O [RHEA:11040]
Step 7 of 9: histidinol-phosphate transaminase (EC 2.6.1.9). Genes: hisC (H4281_43960, A0A7W3W7B9)
  L-histidinol phosphate + 2-oxoglutarate = 3-(imidazol-4-yl)-2-oxopropyl phosphate + L-glutamate [RHEA:23744]
Step 8 of 9: histidinol-phosphatase (EC 3.1.3.15); inositol-phosphate phosphatase (EC 3.1.3.25). Genes: hisN (H4281_31060, A0A7W3W3J2)
  L-histidinol phosphate + H2O = L-histidinol + phosphate [RHEA:14465]
  a myo-inositol phosphate + H2O = myo-inositol + phosphate [RHEA:24056]
Step 9 of 9: histidinol dehydrogenase (EC 1.1.1.23). Genes: hisD (H4281_43965, A0A7W3W7B5)
  L-histidinol + 2 NAD(+) + H2O = L-histidine + 2 NADH + 3 H(+) [RHEA:20641]

Pathway: L-histidine biosynthesis (amino-acid biosynthesis) in Amycolatopsis dendrobii.
